Protein homeostasis > proteolysis > cysteine-type peptidase activities > C2-class calcium-activated protease (Phytocalpain)
Sorghum bicolor, MapMan bin assignment (PLAZA 5.0)

Identifier: 19.4.1.2
Parent bin: Protein homeostasis > proteolysis > cysteine-type peptidase activities

Genes assigned to this bin (1):
- LOC8084012 (calpain-type cysteine protease DEK1)
